MapMan bin: Phytohormone action > signalling peptides > NCRP (non-cysteine-rich-peptide) category > CEP-peptide activity > CEP-precursor polypeptide
Species: Trifolium pratense
Database: MapMan bin assignment (PLAZA 5.0)
Identifier: 11.10.1.3.1
Parent bin: Phytohormone action > signalling peptides > NCRP (non-cysteine-rich-peptide) category > CEP-peptide activity

Genes assigned to this bin (8):
TPR.G13685, TPR.G19007, TPR.G19008, TPR.G19016, TPR.G19023, TPR.G19030, TPR.G21269, TPR.G745
